MapMan bin: Vesicle trafficking > endocytic trafficking > ESCRT-mediated sorting > ESCRT-II complex > component VPS25
Species: Ceratophyllum demersum
Database: MapMan bin assignment (PLAZA 5.0)
Identifier: 22.4.1.2.2
Parent bin: Vesicle trafficking > endocytic trafficking > ESCRT-mediated sorting > ESCRT-II complex

Genes assigned to this bin (1):
- CDE02G0997
